Bacterial invasion of epithelial cells - Eucyclogobius newberryi (tidewater goby)
KEGG pathway eny05100
Organism: Eucyclogobius newberryi (tidewater goby) (Eukaryotes > Animals > Fishes > other Teleostei)
Genes are placed on KEGG's reference pathway by orthology. The organism may not use every step.
Class: Human Diseases > Infectious disease: bacterial

Many pathogenic bacteria can invade phagocytic and non-phagocytic cells and colonize them intracellularly, then become disseminated to other cells. Invasive bacteria induce their own uptake by non-phagocytic host cells (e.g. epithelial cells) using two mechanisms referred to as zipper model and trigger model. Listeria, Staphylococcus, Streptococcus, and Yersinia are examples of bacteria that enter using the zipper model. These bacteria express proteins on their surfaces that interact with cellular receptors, initiating signalling cascades that result in close apposition of the cellular membrane around the entering bacteria. Shigella and Salmonella are the examples of bacteria entering cells using the trigger model. These bacteria use type III secretion systems to inject protein effectors that interact with the actin cytoskeleton.

## Interactions and regulation (reference wiring, genes placed by orthology)
* 140351121 [CDH1] activates ctnnb1/140361752 [CTNNB1].
* ctnnb1/140361752 [CTNNB1] is linked to ctnna1/ctnna2 and arhgap10 (relation type not given).
* arhgap10 activates actb2/140378198 [ACTB_G1].
* cbl/140361257 [CBL] ubiquitinates met.
* met phosphorylates gab1/140371950 [GAB1].
* gab1/140371950 [GAB1] activates pik3cb/140346583 [PIK3R1_2_3]/140353899 [PIK3CA_B_D] and crkl/crk/140361279 [CRK].
* pik3cb/140346583 [PIK3R1_2_3]/140353899 [PIK3CA_B_D] activates cdc42/cdc42l/140362844 [CDC42].
* cdc42/cdc42l/140362844 [CDC42] activates wasla/waslb/140365780 [WASL].
* wasla/waslb/140365780 [WASL] activates arpc5b group (arpc5b, arpc4, arpc3, arpc1a, arpc1b, arpc2, 140351442 [ACTR2], 140371399 [ACTR2], 140361807 [ACTR3], 140355797 [ARPC5], 140365522 [ARPC4], 140357844 [ARPC1A_B]).
* arpc5b group activates actb2/140378198 [ACTB_G1].
* crkl/crk/140361279 [CRK] activates dock1.
* dock1 activates rac1a.
* rac1a activates wasf1/wasf2.
* wasf1/wasf2 activates arpc5b group.
* src/140365390 [SRC] activates hcls1/cttn and ptk2aa/140373893 [PTK2].
* hcls1/cttn activates dnm2a/140346746 [DNM1_3]/140378137 [DNM2].
* ptk2aa/140373893 [PTK2] activates bcar1.
* bcar1 phosphorylates pxnb/140372574 [PXN].
* pxnb/140372574 [PXN] activates actb2/140378198 [ACTB_G1].
* fn1a/fn1b activates itga5/140365298 [ITGA5].
* itga5/140365298 [ITGA5] activates ilk/140373210 [ILK].
* ilk/140373210 [ILK] phosphorylates pxnb/140372574 [PXN].
* 140378928 [ARHGEF26] activates rhogd.
* rhogd activates elmo1/elmo2/elmo3.
* elmo1/elmo2/elmo3 activates dock1.
* rhoab/140365729 [RHOA] activates actb2/140378198 [ACTB_G1].
* vcla/140351062 [VCL] activates actb2/140378198 [ACTB_G1].

## Genes
* 140353899: phosphatidylinositol 4,5-bisphosphate 3-kinase catalytic subunit alpha isoform-like [K00922; EC 2.7.1.153]
* pik3cb (140376104): phosphatidylinositol 4,5-bisphosphate 3-kinase catalytic subunit beta isoform [K00922; EC 2.7.1.153]
* 140346746: dynamin-1-like [K01528; EC 3.6.5.5]
* 140361752: catenin beta 1 [K02105]
* ctnnb1 (140374497): catenin beta 1 [K02105]
* 140346583: phosphatidylinositol 3-kinase regulatory subunit alpha-like isoform X1 [K02649]
* rac1a (140369051): Ras-related C3 botulinum toxin substrate 1 [K04392]
* 140362844: cell division control protein 42 [K04393]
* cdc42 (140365302): cell division control protein 42 [K04393]
* cdc42l (140373876): cell division control protein 42 [K04393]
* 140361279: C-crk adapter molecule crk [K04438]
* crkl (140368290): C-crk adapter molecule crk [K04438]
* crk (140368592): C-crk adapter molecule crk [K04438]
* rhoab (140357110): rho-related GTP-binding protein RhoA-B [K04513]
* 140365729: transforming protein RhoA [K04513]
* 140376540: clathrin light chain A [K04644]
* clta (140377166): clathrin light chain A [K04644]
* cltb (140353281): clathrin light chain B [K04645]
* cltcl1 (140347573): clathrin heavy chain [K04646]
* cltca (140361069): clathrin heavy chain [K04646]
* 140366943: clathrin heavy chain [K04646]
* 140361257: E3 ubiquitin-protein ligase CBL [K04707; EC 2.3.2.27]
* cbl (140377515): E3 ubiquitin-protein ligase CBL [K04707; EC 2.3.2.27]
* met (140349302): proto-oncogene tyrosine-protein kinase Met [K05099; EC 2.7.10.1]
* 140351121: B-cadherin-like [K05689]
* ctnna1 (140354637): (RefSeq) catenin alpha-1 [K05691]
* ctnna2 (140378181): (RefSeq) catenin alpha-2 [K05691]
* actb2 (140358729): (RefSeq) actin, cytoplasmic 2 [K05692]
* 140378198: actin, cytoplasmic 2 [K05692]
* 140351062: vinculin-like isoform X1 [K05700]
* vcla (140368635): (RefSeq) vinculin a [K05700]
* src (140362699): tyrosine-protein kinase Src [K05704; EC 2.7.10.2]
* 140365390: tyrosine-protein kinase Src [K05704; EC 2.7.10.2]
* fn1a (140359938): fibronectin 1 [K05717]
* fn1b (140380986): fibronectin 1 [K05717]
* ptk2aa (140361960): focal adhesion kinase 1 [K05725; EC 2.7.10.2]
* 140373893: focal adhesion kinase 1 [K05725; EC 2.7.10.2]
* bcar1 (140348642): breast cancer anti-estrogen resistance 1 [K05726]
* wasf2 (140361730): (RefSeq) actin-binding protein WASF2 [K05748]
* wasf1 (140374710): (RefSeq) actin-binding protein WASF1 isoform X1 [K05753]
* arpc5b (140354158): (RefSeq) actin-related protein 2\/3 complex subunit 5b isoform X1 [K05754]
* 140355797: actin-related protein 2\/3 complex subunit 5-like isoform X1 [K05754]
* 140365522: actin-related protein 2\/3 complex subunit 4-like [K05755]
* arpc4 (140366053): (RefSeq) actin-related protein 2\/3 complex subunit 4 [K05755]
* arpc3 (140368299): (RefSeq) actin-related protein 2\/3 complex subunit 3 [K05756]
* 140357844: actin-related protein 2\/3 complex subunit 1A-A isoform X1 [K05757]
* arpc1a (140377442): (RefSeq) actin-related protein 2\/3 complex subunit 1A [K05757]
* arpc1b (140377603): (RefSeq) actin-related protein 2\/3 complex subunit 1B [K05757]
* arpc2 (140362725): (RefSeq) actin-related protein 2\/3 complex subunit 2 isoform X1 [K05758]
* pxnb (140346953): paxillin [K05760]
* 140372574: paxillin [K05760]
* hcls1 (140368217): (RefSeq) src substrate protein p85-like isoform X1 [K06106]
* cttn (140380960): (RefSeq) src substrate cortactin isoform X1 [K06106]
* ilk (140360641): integrin-linked kinase [K06272; EC 2.7.11.1]
* 140373210: integrin-linked kinase [K06272; EC 2.7.11.1]
* cav1 (140349270): caveolin 1 [K06278]
* shc1 (140374675): SHC-transforming protein 1 [K06279]
* itga5 (140362950): integrin alpha 5 [K06484]
* 140365298: integrin alpha 5 [K06484]
* rhogd (140353612): Ras homolog gene family, member G [K07863]
* 140371950: GRB2-associated-binding protein 1 [K09593]
* gab1 (140377031): GRB2-associated-binding protein 1 [K09593]
* elmo1 (140361738): engulfment and cell motility protein 1 [K12366]
* cav2 (140349271): caveolin 2 [K12958]
* cav4b (140363142): caveolin 2 [K12958]
* cav4a (140365866): caveolin 2 [K12958]
* cav3 (140365669): caveolin 3 [K12959]
* 140365867: caveolin 3 [K12959]
* dock1 (140369010): dedicator of cytokinesis protein 1 [K13708]
* mad2l2 (140362448): mitotic spindle assembly checkpoint protein MAD2B [K13728]
* arhgap10 (140377370): Rho GTPase-activating protein 10 [K13736]
* cd2ap (140355832): CD2-associated protein [K13738]
* 140378928: Rho guanine nucleotide exchange factor 26 [K13744]
* 140357815: neuronal-specific septin-3-like [K16938]
* septin9b (140376995): (RefSeq) septin 9b isoform X1 [K16938]
* septin3 (140377399): (RefSeq) neuronal-specific septin-3 isoform X1 [K16938]
* 140379326: neuronal-specific septin-3-like [K16938]
* septin6 (140350391): (RefSeq) septin-6 isoform X1 [K16939]
* 140353961: septin-8-A-like isoform X1 [K16939]
* septin8a (140360487): (RefSeq) septin-8-A isoform X1 [K16939]
* 140347078: septin-2A isoform X1 [K16942]
* septin2 (140356660): (RefSeq) septin-2 isoform X1 [K16942]
* 140351442: actin-related protein 2-B [K17260]
* 140371399: actin-related protein 2-B [K17260]
* shc2 (140353680): SHC-transforming protein 2 [K17447]
* shc3 (140366946): SHC-transforming protein 3 [K17448]
* 140380978: SHC-transforming protein 4 [K17449]
* 140361807: actin-related protein 3 [K18584]
* elmo2 (140365163): engulfment and cell motility protein 2 [K18985]
* elmo3 (140348816): engulfment and cell motility protein 3 [K19241]
* dnm2a (140358387): dynamin 2 [K23484; EC 3.6.5.5]
* 140378137: dynamin 2 [K23484; EC 3.6.5.5]
* wasla (140348778): (RefSeq) WASP like actin nucleation promoting factor a isoform X1 [K23612]
* 140365780: uncharacterized protein [K23612]
* waslb (140368056): (RefSeq) WASP like actin nucleation promoting factor b isoform X1 [K23612]
